Organism: Chlamydomonas reinhardtii
Source: MapMan bin assignment (MapMan 3, JGI v5.5)
Further genes annotated only to more specific terms: 306

Genes assigned to this bin (1):
- CHLRE_01g015600v5 (uncharacterized protein)

MapMan bin: protein > synthesis
Identifier: 29.2
Parent bin: protein
Child terms with annotated genes: protein > synthesis > ribosomal protein (155); protein > synthesis > initiation (34); protein > synthesis > initiation;lipid metabolism (1); protein > synthesis > ribosome biogenesis (54); protein > synthesis > initiation;DNA (6); protein > synthesis > elongation (24); protein > synthesis > release (5); protein > synthesis > initiation;amino acid metabolism (1); protein > synthesis > initiation;protein (8); protein > synthesis > misc;RNA (1); protein > synthesis > misc;protein (2); protein > synthesis > misc (3); protein > synthesis > elongation;RNA (1); protein > synthesis > ribosome biogenesis;protein (2); protein > synthesis > initiation;RNA (4); protein > synthesis > elongation;protein (1); protein > synthesis > initiation;hormone metabolism (1); protein > synthesis > ribosomal RNA (1); protein > synthesis > elongation;amino acid metabolism (1); protein > synthesis > ribosomal RNA;protein (1)
